Pentose phosphate pathway in Neopipo cinnamomea

Class: Carbohydrate degradation. Proteins placed by automatic annotation (unreviewed entries).

Sub-pathway: D-glyceraldehyde 3-phosphate and beta-D-fructose 6-phosphate from D-ribose 5-phosphate and D-xylulose 5-phosphate (non-oxidative stage)
Step 2 of 3: transaldolase (EC 2.2.1.2). Genes: Taldo1 (NEOCIN_R10913, A0A7K4R9B7)
  D-sedoheptulose 7-phosphate + D-glyceraldehyde 3-phosphate = D-erythrose 4-phosphate + beta-D-fructose 6-phosphate [RHEA:17053]

Sub-pathway: D-ribulose 5-phosphate from D-glucose 6-phosphate (oxidative stage)
Step 2 of 3: 6-phosphogluconolactonase (EC 3.1.1.31). Genes: Pgls_0 (NEOCIN_R08709, A0A7K4RGP7)
  6-phospho-D-glucono-1,5-lactone + H2O = 6-phospho-D-gluconate + H(+) [RHEA:12556]
Step 2 of 3: 6-phosphogluconolactonase (EC 3.1.1.31); glucose-6-phosphate dehydrogenase (NADP(+)) (EC 1.1.1.49); glucose-6-phosphate dehydrogenase [NAD(P)(+)] (EC 1.1.1.363); glucose 1-dehydrogenase [NAD(P)(+)] (EC 1.1.1.47). Genes: H6pd (NEOCIN_R05701, A0A7K4QEB2)
  6-phospho-D-glucono-1,5-lactone + H2O = 6-phospho-D-gluconate + H(+) [RHEA:12556]
  D-glucose 6-phosphate + NADP(+) = 6-phospho-D-glucono-1,5-lactone + NADPH + H(+) [RHEA:15841]
  D-glucose 6-phosphate + NAD(+) = 6-phospho-D-glucono-1,5-lactone + NADH + H(+) [RHEA:38215]
  D-glucose 6-sulfate + NADP(+) = 6-sulfo-D-glucono-1,5-lactone + NADPH + H(+) [RHEA:62080]
  D-glucose + NAD(+) = D-glucono-1,5-lactone + NADH + H(+) [RHEA:14293]
  D-galactose 6-phosphate + NADP(+) = 6-phospho-D-galactono-1,5-lactone + NADPH + H(+) [RHEA:62072]
  D-glucosamine 6-phosphate + NADP(+) = 2-amino-2-deoxy-6-phospho-D-glucono-1,5-lactone + NADPH + 2 H(+) [RHEA:62088]
  2-deoxy-D-glucose 6-phosphate + NAD(+) = 2-deoxy-6-phospho-D-glucono-1,5-lactone + NADH + H(+) [RHEA:62064]
  D-glucose + NADP(+) = D-glucono-1,5-lactone + NADPH + H(+) [RHEA:14405]
  2-deoxy-D-glucose 6-phosphate + NADP(+) = 2-deoxy-6-phospho-D-glucono-1,5-lactone + NADPH + H(+) [RHEA:62068]
  D-galactose 6-phosphate + NAD(+) = 6-phospho-D-galactono-1,5-lactone + NADH + H(+) [RHEA:62076]
Step 3 of 3: phosphogluconate dehydrogenase (NADP(+)-dependent, decarboxylating) (EC 1.1.1.44). Genes: Pgd (NEOCIN_R05706, A0A7K4QDL0)
  6-phospho-D-gluconate + NADP(+) = D-ribulose 5-phosphate + CO2 + NADPH [RHEA:10116]

Not placed at a step:
Other members. Genes: Rpia (NEOCIN_R06926, A0A7K4R4S5)
